Organism: Mangrovibacterium marinum. Proteins placed by automatic annotation (unreviewed entries).

Member: 3-deoxy-8-phosphooctulonate synthase (EC 2.5.1.55). Genes: C8N47_10563 (A0A2T5C374)
  D-arabinose 5-phosphate + phosphoenolpyruvate + H2O = 3-deoxy-alpha-D-manno-2-octulosonate-8-phosphate + phosphate [RHEA:14053]

Pathway: lipopolysaccharide biosynthesis (bacterial outer membrane biogenesis) in Mangrovibacterium marinum.
